Organism: Ndongobacter massiliensis Marseille-P3170T, genome GCF_900120375.1 (Tissierellia); 1 of 12 orthologous groups of one pathway present.

- RibF1, FAD synthase (COG0196; EC 2.7.7.2): BQ7385_RS03675 (WP_072514298.1, 316 aa)
  FMN + ATP + H(+) = FAD + diphosphate
Not found in this genome: ribA (COG0807), gch3 (COG2429), ArfB (COG1402), RibD1 (COG0117), RibD2 (COG1985), RibB (COG0108), RibE (COG0054), RibC (COG0307), RibCA (COG1731), RifK (COG1339), RibL (COG0615)

Pathway or system: Riboflavin/FAD biosynthesis.
